Glycerolipid metabolism in unclassified Faecalibacterium (metagenomic species pangenome msp_1255)
Subsystem of Gut microbiome atlas model msp_1255, a genome-scale metabolic model of unclassified Faecalibacterium (metagenomic species pangenome msp_1255). It holds 5 reactions.
The model file names no subsystems; reactions are grouped by the subsystem or pathway that their identifiers have in BiGG, VMH, KEGG or MetaCyc, so a group may be only a fragment of its pathway.

1. ATP:glycerol 3-phosphotransferase, EC 2.7.1.30
   ATP + Glycerol -> ADP + Glycerol-3-phosphate  (cytosol)

2. acyl-CoA:sn-glycerol-3-phosphate 1-O-acyltransferase, EC 2.3.1.15
   Glycerol-3-phosphate + Acyl-CoA -> CoA + 1-Acyl-sn-glycerol 3-phosphate  (cytosol)

3. 1-acylglycerol-3-phosphate O-acyltransferase, EC 2.3.1.51
   1-Acyl-sn-glycerol 3-phosphate + Acyl-CoA -> CoA + 1,2-diacyl-sn-glycerol 3-phosphate  (cytosol)

4. ATP:1,2-diacylglycerol 3-phosphotransferase, EC 2.7.1.107
   ATP + 1,2-Diacyl-sn-glycerol -> ADP + 1,2-diacyl-sn-glycerol 3-phosphate  (cytosol)

5. Digalactosyl-diacylglycerol galactohydrolase, EC 3.2.1.22
   H2O + DGDG -> Galactose + MGDG  (cytosol)